Organism: Pontibacter burrus. Proteins placed by automatic annotation (unreviewed entries).

Sub-pathway: CoA from (R)-pantothenate
Step 1 of 5: pantothenate kinase (EC 2.7.1.33). Genes: coaX (GXP69_01380, A0A6B3LH06)
  (R)-pantothenate + ATP = (R)-4'-phosphopantothenate + ADP + H(+) [RHEA:16373]
Step 4 of 5: pantetheine-phosphate adenylyltransferase (EC 2.7.7.3). Genes: coaD (GXP69_08795, A0A6B3LM24)
  (R)-4'-phosphopantetheine + ATP + H(+) = 3'-dephospho-CoA + diphosphate [RHEA:19801]
Step 5 of 5: dephospho-CoA kinase (EC 2.7.1.24). Genes: coaE (GXP69_01065, A0A6B3LS09)
  3'-dephospho-CoA + ATP = ADP + CoA + H(+) [RHEA:18245]

Pathway: coenzyme A biosynthesis (cofactor biosynthesis) in Pontibacter burrus.
